A KEGG organism pathway
Organism: Clavibacter zhangzhiyongii (Prokaryotes > Bacteria > Actinomycetota > Clavibacter)
Genes are placed on KEGG's reference pathway by orthology. The organism may not use every step.

## Reaction sequence 1
Step 1: L-Aspartate => 4-Phospho-L-aspartate. ATP + L-Aspartate <=> ADP + 4-Phospho-L-aspartate (R00480, EC 2.7.2.4). Catalysed by aspartate kinase: H9X71_04135.
Step 2: 4-Phospho-L-aspartate => L-Aspartate 4-semialdehyde. L-Aspartate 4-semialdehyde + Orthophosphate + NADP+ <=> 4-Phospho-L-aspartate + NADPH + H+ (R02291, EC 1.2.1.11). Catalysed by aspartate-semialdehyde dehydrogenase: H9X71_04140.
Step 3: L-Aspartate 4-semialdehyde => (2S,4S)-4-Hydroxy-2,3,4,5-tetrahydrodipicolinate. L-Aspartate 4-semialdehyde + Pyruvate <=> (2S,4S)-4-Hydroxy-2,3,4,5-tetrahydrodipicolinate + H2O (R10147, EC 4.3.3.7). Catalysed by 4-hydroxy-tetrahydrodipicolinate synthase: dapA (H9X71_10220).
Step 4: (2S,4S)-4-Hydroxy-2,3,4,5-tetrahydrodipicolinate => 2,3,4,5-Tetrahydrodipicolinate. 2,3,4,5-Tetrahydrodipicolinate + NAD+ + H2O <=> (2S,4S)-4-Hydroxy-2,3,4,5-tetrahydrodipicolinate + NADH + H+ (R04198, EC 1.17.1.8). Catalysed by 4-hydroxy-tetrahydrodipicolinate reductase: H9X71_10240. Alternatively: 2,3,4,5-Tetrahydrodipicolinate + NADP+ + H2O <=> (2S,4S)-4-Hydroxy-2,3,4,5-tetrahydrodipicolinate + NADPH + H+ (R04199, EC 1.17.1.8). Catalysed by 4-hydroxy-tetrahydrodipicolinate reductase: H9X71_10240.
Step 5: 2,3,4,5-Tetrahydrodipicolinate => N-Succinyl-2-L-amino-6-oxoheptanedioate. Succinyl-CoA + 2,3,4,5-Tetrahydrodipicolinate + H2O <=> CoA + N-Succinyl-2-L-amino-6-oxoheptanedioate (R04365, EC 2.3.1.117). Catalysed by 2,3,4,5-tetrahydropyridine-2,6-dicarboxylate N-succinyltransferase: dapD (H9X71_05520).
Step 6: N-Succinyl-2-L-amino-6-oxoheptanedioate <=> N-Succinyl-LL-2,6-diaminoheptanedioate. N-Succinyl-LL-2,6-diaminoheptanedioate + 2-Oxoglutarate <=> N-Succinyl-2-L-amino-6-oxoheptanedioate + L-Glutamate (R04475, EC 2.6.1.17). Catalysed by acetylornithine/N-succinyldiaminopimelate aminotransferase: H9X71_10035; N-succinyldiaminopimelate aminotransferase: H9X71_06020.
Step 7: N-Succinyl-LL-2,6-diaminoheptanedioate => LL-2,6-Diaminoheptanedioate. N-Succinyl-LL-2,6-diaminoheptanedioate + H2O <=> Succinate + LL-2,6-Diaminoheptanedioate (R02734, EC 3.5.1.18). Catalysed by succinyl-diaminopimelate desuccinylase: H9X71_05525, H9X71_06760.
Step 8: LL-2,6-Diaminoheptanedioate <=> meso-2,6-Diaminoheptanedioate (R02735, EC 5.1.1.7). Catalysed by diaminopimelate epimerase: H9X71_10150.
Step 9: meso-2,6-Diaminoheptanedioate => L-Lysine. meso-2,6-Diaminoheptanedioate <=> L-Lysine + CO2 (R00451, EC 4.1.1.20). Catalysed by diaminopimelate decarboxylase: H9X71_05395.

## Further reactions
- 2-Oxoadipate <=> L-2-Aminoadipate. L-2-Aminoadipate + 2-Oxoglutarate <=> 2-Oxoadipate + L-Glutamate (R01939, EC 2.6.1.39). Catalysed by 2-aminoadipate transaminase: H9X71_14755.
- meso-2,6-Diaminoheptanedioate => UDP-N-acetylmuramoyl-L-alanyl-gamma-D-glutamyl-meso-2,6-diaminopimelate. ATP + UDP-N-acetylmuramoyl-L-alanyl-D-glutamate + meso-2,6-Diaminoheptanedioate <=> ADP + Orthophosphate + UDP-N-acetylmuramoyl-L-alanyl-gamma-D-glutamyl-meso-2,6-diaminopimelate (R02788, EC 6.3.2.13). Catalysed by UDP-N-acetylmuramoyl-L-alanyl-D-glutamate--2,6-diaminopimelate ligase: H9X71_09390.
- UDP-N-acetylmuramoyl-L-alanyl-gamma-D-glutamyl-meso-2,6-diaminopimelate => UDP-N-acetylmuramoyl-L-alanyl-D-glutamyl-6-carboxy-L-lysyl-D-alanyl-D-alanine. ATP + UDP-N-acetylmuramoyl-L-alanyl-gamma-D-glutamyl-meso-2,6-diaminopimelate + D-Alanyl-D-alanine <=> ADP + Orthophosphate + UDP-N-acetylmuramoyl-L-alanyl-D-glutamyl-6-carboxy-L-lysyl-D-alanyl-D-alanine (R04617, EC 6.3.2.10). Catalysed by UDP-N-acetylmuramoyl-tripeptide--D-alanyl-D-alanine ligase: H9X71_09385.
- L-Homoserine <=> L-Aspartate 4-semialdehyde. L-Homoserine + NAD+ <=> L-Aspartate 4-semialdehyde + NADH + H+ (R01773, EC 1.1.1.3). Catalysed by homoserine dehydrogenase: H9X71_05400.
- L-Homoserine <=> L-Aspartate 4-semialdehyde. L-Homoserine + NADP+ <=> L-Aspartate 4-semialdehyde + NADPH + H+ (R01775, EC 1.1.1.3). Catalysed by homoserine dehydrogenase: H9X71_05400.

The pathway described above: Lysine biosynthesis - Clavibacter zhangzhiyongii
KEGG pathway czh00300
Class: Metabolism > Amino acid metabolism

## Modules complete in this genome
- Lysine biosynthesis, succinyl-DAP pathway, aspartate => lysine (M00016)
